Aqcoe3G131400 targets
Aquilegia coerulea, PlantRegMap

Method: promoter scan with the factor's binding motif, no further support

Genes with the motif in their promoter (89):
Aqcoe3G195900 Aqcoe5G195600 Aqcoe2G047200 Aqcoe1G147400 Aqcoe2G198300 Aqcoe7G421700 Aqcoe6G320200 Aqcoe2G105700 Aqcoe1G117400 Aqcoe3G195500 Aqcoe6G185600 Aqcoe5G142300 Aqcoe0077s0002 Aqcoe5G135500 Aqcoe7G268600 Aqcoe6G013300 Aqcoe1G480600 Aqcoe6G206100 Aqcoe2G105900 Aqcoe4G232400 Aqcoe1G311100 Aqcoe6G111000 Aqcoe2G108100 Aqcoe5G026900 Aqcoe1G289800
Aqcoe4G181200 Aqcoe6G118500 Aqcoe7G260900 Aqcoe1G105000 Aqcoe2G229700 Aqcoe5G217000 Aqcoe6G072700 Aqcoe1G116400 Aqcoe7G248800 Aqcoe1G120700 Aqcoe5G395100 Aqcoe5G281900 Aqcoe2G210800 Aqcoe7G044000 Aqcoe2G155900 Aqcoe3G432700 Aqcoe7G221400 Aqcoe1G290700 Aqcoe2G323900 Aqcoe2G422100 Aqcoe6G095900 Aqcoe5G163500 Aqcoe5G281400 Aqcoe7G117600 Aqcoe3G116900
Aqcoe1G049000 Aqcoe5G459800 Aqcoe3G293700 Aqcoe2G162000 Aqcoe5G182600 Aqcoe5G430100 Aqcoe5G401600 Aqcoe2G187700 Aqcoe1G246600 Aqcoe3G293600 Aqcoe1G226300 Aqcoe6G001100 Aqcoe6G121000 Aqcoe2G334600 Aqcoe1G197000 Aqcoe3G209600 Aqcoe2G182900 Aqcoe5G204500 Aqcoe1G019700 Aqcoe5G157500 Aqcoe6G211600 Aqcoe3G279300 Aqcoe1G198900 Aqcoe7G389500 Aqcoe3G350300
Aqcoe1G182300 Aqcoe3G338900 Aqcoe6G093300 Aqcoe2G108000 Aqcoe5G291400 Aqcoe6G220700 Aqcoe3G392200 Aqcoe2G334500 Aqcoe4G214600 Aqcoe4G125900 Aqcoe7G413400 Aqcoe1G448400 Aqcoe3G265700 Aqcoe3G084200
